Organism: Tenacibaculum piscium. Proteins placed by automatic annotation (unreviewed entries).

Sub-pathway: 3-deoxy-D-manno-octulosonate from D-ribulose 5-phosphate
Step 2 of 3: 3-deoxy-8-phosphooctulonate synthase (EC 2.5.1.55). Genes: kdsA (TNO020_10039, A0A2H1YEL0)
  D-arabinose 5-phosphate + phosphoenolpyruvate + H2O = 3-deoxy-alpha-D-manno-2-octulosonate-8-phosphate + phosphate [RHEA:14053]

Pathway: 3-deoxy-D-manno-octulosonate biosynthesis (carbohydrate biosynthesis) in Tenacibaculum piscium.
